One subsystem of EMBL GEMs Gelidibacter algens ACAM 536, a genome-scale metabolic model of Gelidibacter algens ACAM 536: 3 reactions and 2 genes.
The model file names no subsystems; reactions are grouped by the subsystem or pathway that their identifiers have in BiGG, VMH, KEGG or MetaCyc, so a group may be only a fragment of its pathway.

1. Glycine C acetyltransferase  irreversible, EC 2.3.1.37
   L-2-Amino-3-oxobutanoate + Coenzyme A => Acetyl-CoA + Glycine  (cytosol)
   Genes: WP_066431093.1

2. L-allo-Threonine Aldolase, EC 4.1.2.5
   L-Allo-threonine => Acetaldehyde + Glycine  (cytosol)
   Genes: WP_066432148.1

3. Threonine aldolase, EC 4.1.2.5
   L-Threonine => Acetaldehyde + Glycine  (cytosol)
   Genes: WP_066432148.1

Subsystem: Glycine, serine, alanine, and threonine metabolism